GMP biosynthesis in Methylophaga nitratireducenticrescens

Class: Purine metabolism. Proteins placed by automatic annotation (unreviewed entries).

Sub-pathway: GMP from XMP (L-Gln route)
Step 1 of 1: GMP synthase (glutamine-hydrolyzing) (EC 6.3.5.2). Genes: guaA (Q7A_779, I1XGV5)
  XMP + L-glutamine + ATP + H2O = GMP + L-glutamate + AMP + diphosphate + 2 H(+) [RHEA:11680]
